Glycogen biosynthesis in Lactococcus cremoris subsp. cremoris MG1363

Class: Glycan biosynthesis. Proteins placed by automatic annotation (unreviewed entries).

Member: starch synthase (EC 2.4.1.21). Genes: glgA (llmg_1872, A2RMB5)
  [(1->4)-alpha-D-glucosyl](n) + ADP-alpha-D-glucose = [(1->4)-alpha-D-glucosyl](n+1) + ADP + H(+) [RHEA:18189]
